Organism: Lotus japonicus
Source: MapMan bin assignment (MapMan store resource 543)

Genes assigned to this bin (1):
- lotjagi5g1v0339800

MapMan bin: Protein biosynthesis > organelle machinery > plastidial ribosome biogenesis > large ribosomal subunit proteome > component uL15c
Identifier: 17.6.2.2.13
Parent bin: Protein biosynthesis > organelle machinery > plastidial ribosome biogenesis > large ribosomal subunit proteome
